Ectoine biosynthesis in Pocillopora damicornis

Class: Amine and polyamine biosynthesis. Proteins placed by automatic annotation (unreviewed entries).

Sub-pathway: L-ectoine from L-aspartate 4-semialdehyde
Step 3 of 3: ectoine synthase (EC 4.2.1.108). Genes: pdam_00004692 (A0A3M6UCI6)
  (2S)-4-acetamido-2-aminobutanoate = L-ectoine + H2O [RHEA:17281]
